Organism: Acinetobacter amyesii. Proteins placed by automatic annotation (unreviewed entries).

Sub-pathway: D-ribose 5-phosphate from D-ribulose 5-phosphate (non-oxidative stage)
Step 1 of 1: ribose-5-phosphate isomerase (EC 5.3.1.6). Genes: rpiA (B1202_00885, A0A1T1H5W4)
  aldehydo-D-ribose 5-phosphate = D-ribulose 5-phosphate [RHEA:14657]

Sub-pathway: D-glyceraldehyde 3-phosphate and beta-D-fructose 6-phosphate from D-ribose 5-phosphate and D-xylulose 5-phosphate (non-oxidative stage)
Step 2 of 3: transaldolase (EC 2.2.1.2). Genes: B1202_00685 (A0A1T1H5U5)
  D-sedoheptulose 7-phosphate + D-glyceraldehyde 3-phosphate = D-erythrose 4-phosphate + beta-D-fructose 6-phosphate [RHEA:17053]

Pathway: pentose phosphate pathway (carbohydrate degradation) in Acinetobacter amyesii.
